Cell wall organisation > pectin > modification and degradation > polygalacturonase activities > polygalacturonase (QRT3)
Solanum lycopersicum, MapMan bin assignment (MapMan store resource 539)

Identifier: 21.3.5.1.2
Parent bin: Cell wall organisation > pectin > modification and degradation > polygalacturonase activities

Genes assigned to this bin (2):
- Solyc02g068410
- LOC101265794 (polygalacturonase QRT3)
